MapMan bin: RNA processing > pre-mRNA splicing > U2-type-intron-specific major spliceosome > U2 small nuclear ribonucleoprotein particle (snRNP) > splicing factor 3B complex > component SF3B2
Species: Eragrostis curvula
Database: MapMan bin assignment (PLAZA 5.0)
Identifier: 16.2.1.2.4.2
Parent bin: RNA processing > pre-mRNA splicing > U2-type-intron-specific major spliceosome > U2 small nuclear ribonucleoprotein particle (snRNP) > splicing factor 3B complex

Genes assigned to this bin (2):
- EJB05_40863
- EJB05_19110
